L-histidine biosynthesis in Schizosaccharomyces japonicus yFS275

Class: Amino-acid biosynthesis. Proteins placed by automatic annotation (unreviewed entries).

Sub-pathway: L-histidine from 5-phospho-alpha-D-ribose 1-diphosphate
Step 1 of 9: ATP phosphoribosyltransferase (EC 2.4.2.17). Genes: his1 (SJAG_04747, B6K7N1)
  1-(5-phospho-beta-D-ribosyl)-ATP + diphosphate = 5-phospho-alpha-D-ribose 1-diphosphate + ATP [RHEA:18473]
Step 3 of 9: phosphoribosyl-AMP cyclohydrolase (EC 3.5.4.19); phosphoribosyl-ATP diphosphatase (EC 3.6.1.31). Genes: his7 (SJAG_02400, B6K2D2)
  1-(5-phospho-beta-D-ribosyl)-5'-AMP + H2O = 1-(5-phospho-beta-D-ribosyl)-5-[(5-phospho-beta-D-ribosylamino)methylideneamino]imidazole-4-carboxamide [RHEA:20049]
  1-(5-phospho-beta-D-ribosyl)-ATP + H2O = 1-(5-phospho-beta-D-ribosyl)-5'-AMP + diphosphate + H(+) [RHEA:22828]
Step 4 of 9: 1-(5-phosphoribosyl)-5-[(5-phosphoribosylamino)methylideneamino]imidazole-4-carboxamide isomerase (EC 5.3.1.16). Genes: his6 (SJAG_01346, B6K0F2)
  1-(5-phospho-beta-D-ribosyl)-5-[(5-phospho-beta-D-ribosylamino)methylideneamino]imidazole-4-carboxamide = 5-[(5-phospho-1-deoxy-D-ribulos-1-ylimino)methylamino]-1-(5-phospho-beta-D-ribosyl)imidazole-4-carboxamide [RHEA:15469]
Step 5 of 9: imidazole glycerol-phosphate synthase (EC 4.3.2.10); glutaminase (EC 3.5.1.2). Genes: his4 (SJAG_03775, B6K508)
  5-[(5-phospho-1-deoxy-D-ribulos-1-ylimino)methylamino]-1-(5-phospho-beta-D-ribosyl)imidazole-4-carboxamide + L-glutamine = D-erythro-1-(imidazol-4-yl)glycerol 3-phosphate + 5-amino-1-(5-phospho-beta-D-ribosyl)imidazole-4-carboxamide + L-glutamate + H(+) [RHEA:24793]
  L-glutamine + H2O = L-glutamate + NH4(+) [RHEA:15889]
Step 6 of 9: imidazoleglycerol-phosphate dehydratase (EC 4.2.1.19). Genes: his5 (SJAG_00592, B6JW23)
  D-erythro-1-(imidazol-4-yl)glycerol 3-phosphate = 3-(imidazol-4-yl)-2-oxopropyl phosphate + H2O [RHEA:11040]
Step 8 of 9: histidinol-phosphatase (EC 3.1.3.15). Genes: SJAG_00248 (B6JV46)
  L-histidinol phosphate + H2O = L-histidinol + phosphate [RHEA:14465]
Step 9 of 9: histidinol dehydrogenase (EC 1.1.1.23). Genes: his2 (SJAG_01137, B6JZU7)
  L-histidinol + 2 NAD(+) + H2O = L-histidine + 2 NADH + 3 H(+) [RHEA:20641]
